A KEGG organism pathway
Organism: Bordetella avium (Prokaryotes > Bacteria > Betaproteobacteria > Bordetella)
Projected from a reference pathway through KEGG orthologs, so not all of it need apply to this organism.

[Interactions and regulation (reference wiring, genes placed by orthology)]
  ptsI activates ptsH by phosphorylation.
  ptsH activates BAV1396 [manXa] by phosphorylation.
  BAV1396 [manXa] is linked to D-Mannose 6-phosphate (relation type not given).
  D-Mannose is linked to BAV1396 [manXa] (relation type not given).
  Nitrogen is linked to rpoP (relation type not given).

[Genes]
  ptsI (BAV1398): phosphoenolpyruvate-protein phosphotransferase [K08483; EC 2.7.3.9]
  ptsH (BAV1397): phosphocarrier protein HPr [K02784]
  BAV1396: PTS system IIa component [K02793; EC 2.7.1.191]
  rpoP (BAV3156): nitrogen regulatory IIA protein [K02806; EC 2.7.1.-]

The pathway described above: Phosphotransferase system (PTS) - Bordetella avium
KEGG pathway bav02060
Class: Environmental Information Processing > Membrane transport
